Organism: Anthoceros agrestis
Source: MapMan bin assignment (PLAZA 5.0)

Genes assigned to this bin (1):
- AagrBONN_evm.TU.Sc2ySwM_228.2256

MapMan bin: RNA biosynthesis > RNA polymerase II-dependent transcription > transcription termination > R-loop removal > type-1A topoisomerase (TOP3b)
Identifier: 15.3.6.2.3
Parent bin: RNA biosynthesis > RNA polymerase II-dependent transcription > transcription termination > R-loop removal
